LRRC4: predicted functional interactions
Reactome functional interaction network. Organism: Homo sapiens.

LRRC4 has a predicted functional interaction (classifier score) with LRRC4C (0.92), NTNG1 (0.93), NTNG2 (0.93).